A KEGG organism pathway
Organism: Bradyrhizobium guangzhouense (Prokaryotes > Bacteria > Alphaproteobacteria > Bradyrhizobium)
Genes are placed on KEGG's reference pathway by orthology. The organism may not use every step.
Only part of this genome's gene assignments is listed here.

## Reaction sequence 1
1) Sedoheptulose 7-phosphate <=> D-glycero-beta-D-manno-Heptose 7-phosphate (R05645, EC 5.3.1.28). Catalysed by D-sedoheptulose 7-phosphate isomerase: XH91_14435, XH91_37605.
2) D-glycero-beta-D-manno-Heptose 7-phosphate => D-glycero-beta-D-manno-Heptose 1,7-bisphosphate. ATP + D-glycero-beta-D-manno-Heptose 7-phosphate <=> ADP + D-glycero-beta-D-manno-Heptose 1,7-bisphosphate (R05646, EC 2.7.1.167). Catalysed by D-beta-D-heptose 7-phosphate kinase / D-beta-D-heptose 1-phosphate adenosyltransferase: XH91_11855.
3) D-glycero-beta-D-manno-Heptose 1,7-bisphosphate => D-glycero-beta-D-manno-Heptose 1-phosphate. D-glycero-beta-D-manno-Heptose 1,7-bisphosphate + H2O <=> D-glycero-beta-D-manno-Heptose 1-phosphate + Orthophosphate (R05647, EC 3.1.3.82). Catalysed by D-glycero-D-manno-heptose 1,7-bisphosphate phosphatase: XH91_11650.
4) D-glycero-beta-D-manno-Heptose 1-phosphate => ADP-D-glycero-beta-D-manno-heptose. ATP + D-glycero-beta-D-manno-Heptose 1-phosphate <=> Diphosphate + ADP-D-glycero-beta-D-manno-heptose (R05644, EC 2.7.7.70). Catalysed by D-beta-D-heptose 7-phosphate kinase / D-beta-D-heptose 1-phosphate adenosyltransferase: XH91_11855.
5) ADP-D-glycero-beta-D-manno-heptose <=> ADP-L-glycero-beta-D-manno-heptose (R05176, EC 5.1.3.20). Catalysed by ADP-L-glycero-D-manno-heptose 6-epimerase: rfaD (XH91_11850).

## Reaction sequence 2
1) GDP-mannose => GDP-4-dehydro-6-deoxy-D-mannose. GDP-mannose <=> GDP-4-dehydro-6-deoxy-D-mannose + H2O (R00888, EC 4.2.1.47). Catalysed by GDPmannose 4,6-dehydratase: gmd (XH91_11655), gmd (XH91_27535), gmd (XH91_36405).
2) GDP-4-dehydro-6-deoxy-D-mannose => GDP-L-fucose. GDP-L-fucose + NADP+ <=> GDP-4-dehydro-6-deoxy-D-mannose + NADPH + H+ (R05692, EC 1.1.1.271). Catalysed by GDP-L-fucose synthase: XH91_11660, XH91_14190, XH91_27545.

## Reaction sequence 3 (genes listed for only part of it)
1) D-Ribulose 5-phosphate <=> D-Arabinose 5-phosphate. D-Arabinose 5-phosphate <=> D-Ribulose 5-phosphate (R01530, EC 5.3.1.13). Catalysed by arabinose-5-phosphate isomerase: XH91_30955.
2) D-Arabinose 5-phosphate => 3-Deoxy-D-manno-octulosonate 8-phosphate. 3-Deoxy-D-manno-octulosonate 8-phosphate + Orthophosphate <=> Phosphoenolpyruvate + D-Arabinose 5-phosphate + H2O (R03254, EC 2.5.1.55). Catalysed by 2-dehydro-3-deoxyphosphooctonate aldolase (KDO 8-P synthase): XH91_16860.
3) 3-Deoxy-D-manno-octulosonate 8-phosphate => 3-Deoxy-D-manno-octulosonate. Reaction R03350.
4) 3-Deoxy-D-manno-octulosonate => CMP-3-deoxy-D-manno-octulosonate. CTP + 3-Deoxy-D-manno-octulosonate <=> Diphosphate + CMP-3-deoxy-D-manno-octulosonate (R03351, EC 2.7.7.38). Catalysed by 3-deoxy-manno-octulosonate cytidylyltransferase (CMP-KDO synthetase): XH91_05940.

## Reaction sequence 4 (genes listed for only part of it)
1) D-Glucose 1-phosphate => dTDP-glucose. dTTP + D-Glucose 1-phosphate <=> Diphosphate + dTDP-glucose (R02328, EC 2.7.7.24). Catalysed by glucose-1-phosphate thymidylyltransferase: rfbA (XH91_11575).
2) dTDP-glucose => dTDP-4-oxo-6-deoxy-D-glucose. dTDP-glucose <=> dTDP-4-oxo-6-deoxy-D-glucose + H2O (R06513, EC 4.2.1.46). Catalysed by dTDP-glucose 4,6-dehydratase: rfbB (XH91_11610).
3) dTDP-4-oxo-6-deoxy-D-glucose => dTDP-4-amino-4,6-dideoxy-D-galactose. dTDP-4-amino-4,6-dideoxy-D-galactose + 2-Oxoglutarate <=> dTDP-4-oxo-6-deoxy-D-glucose + L-Glutamate (R04438, EC 2.6.1.59). Catalysed by dTDP-4-amino-4,6-dideoxygalactose transaminase: XH91_11565.
4) dTDP-4-amino-4,6-dideoxy-D-galactose => dTDP-4-acetamido-4,6-dideoxy-alpha-D-galactose. Reaction R10142.

## Reaction sequence 5 (genes listed for only part of it)
1) Sedoheptulose 7-phosphate <=> D-glycero-alpha-D-manno-Heptose 7-phosphate (R09769, EC 5.3.1.28). Catalysed by D-sedoheptulose 7-phosphate isomerase: XH91_14435, XH91_37605.
2) D-glycero-alpha-D-manno-Heptose 7-phosphate => D-glycero-alpha-D-manno-Heptose 1,7-bisphosphate. Reaction R09770.
3) D-glycero-alpha-D-manno-Heptose 1,7-bisphosphate => D-glycero-alpha-D-manno-Heptose 1-phosphate. D-glycero-alpha-D-manno-Heptose 1,7-bisphosphate + H2O <=> D-glycero-alpha-D-manno-Heptose 1-phosphate + Orthophosphate (R09771, EC 3.1.3.83). Catalysed by D-glycero-D-manno-heptose 1,7-bisphosphate phosphatase: XH91_11650.
4) D-glycero-alpha-D-manno-Heptose 1-phosphate => GDP-D-glycero-alpha-D-manno-heptose. Reaction R09772.

## Further reactions
  UDP-glucose => UDP-glucuronate. UDP-glucose + H2O + 2 NAD+ <=> UDP-glucuronate + 2 NADH + 2 H+ (R00286, EC 1.1.1.22). Catalysed by UDPglucose 6-dehydrogenase: XH91_04710.
  UDP-N-acetyl-2-amino-2-deoxy-D-glucuronate => UDP-2-acetamido-2-deoxy-alpha-D-ribo-hex-3-uluronate. UDP-N-acetyl-2-amino-2-deoxy-D-glucuronate + NAD+ <=> UDP-2-acetamido-2-deoxy-alpha-D-ribo-hex-3-uluronate + NADH + H+ (R10140, EC 1.1.1.335). Catalysed by UDP-N-acetyl-2-amino-2-deoxyglucuronate dehydrogenase: XH91_11630.
  UDP-2-acetamido-2-deoxy-alpha-D-ribo-hex-3-uluronate => UDP-2-acetamido-3-amino-2,3-dideoxy-alpha-D-glucuronate. UDP-2-acetamido-2-deoxy-alpha-D-ribo-hex-3-uluronate + L-Glutamate <=> UDP-2-acetamido-3-amino-2,3-dideoxy-alpha-D-glucuronate + 2-Oxoglutarate (R10141, EC 2.6.1.98). Catalysed by UDP-2-acetamido-2-deoxy-ribo-hexuluronate aminotransferase: XH91_11905.
  D-Mannose 1-phosphate <=> GDP-mannose. GTP + D-Mannose 1-phosphate <=> Diphosphate + GDP-mannose (R00885, EC 2.7.7.13). Catalysed by mannose-1-phosphate guanylyltransferase / mannose-6-phosphate isomerase: XH91_11895.
  D-Glucose 1-phosphate <=> UDP-glucose. UTP + D-Glucose 1-phosphate <=> Diphosphate + UDP-glucose (R00289, EC 2.7.7.9). Catalysed by UTP--glucose-1-phosphate uridylyltransferase: XH91_06345.
  N-Acetyl-alpha-D-glucosamine 1-phosphate => UDP-N-acetyl-alpha-D-glucosamine. UTP + N-Acetyl-alpha-D-glucosamine 1-phosphate <=> Diphosphate + UDP-N-acetyl-alpha-D-glucosamine (R00416, EC 2.7.7.23). Catalysed by bifunctional UDP-N-acetylglucosamine pyrophosphorylase / glucosamine-1-phosphate N-acetyltransferase: glmU (XH91_17565).

Name of this pathway: O-Antigen nucleotide sugar biosynthesis - Bradyrhizobium guangzhouense
KEGG pathway bgz00541
Class: Metabolism > Glycan biosynthesis and metabolism

## Modules complete in this genome
  ADP-LDmanHep biosynthesis, sedoheptulose-7P => ADP-LDmanHep (M00064)
  GDP-L-Fuc biosynthesis, GDP-Man => GDP-L-Fuc (M01016)
